# Taurine and hypotaurine metabolism - Bombus bifarius (two-form bumblebee)
KEGG pathway bbif00430
Organism: Bombus bifarius (two-form bumblebee) (Eukaryotes > Animals > Insects > Hymenoptera)
Projected from a reference pathway through KEGG orthologs, so not all of it need apply to this organism.
Class: Metabolism > Metabolism of other amino acids

## Reactions
* L-Cysteine => 3-Sulfino-L-alanine. L-Cysteine + Oxygen <=> 3-Sulfino-L-alanine (R00893, EC 1.13.11.20). Catalysed by cysteine dioxygenase: 117216288.
* L-Cysteate => Taurine. L-Cysteate <=> Taurine + CO2 (R01682, EC 4.1.1.15, 4.1.1.29). Catalysed by glutamate decarboxylase: Gad1 (117216347); sulfinoalanine decarboxylase / aspartate 1-decarboxylase: 117209929, 117214136, black (117214258).
* Taurine => 5-L-Glutamyl-taurine. (5-L-Glutamyl)-peptide + Taurine <=> Peptide + 5-L-Glutamyl-taurine (R01687, EC 2.3.2.2). Catalysed by gamma-glutamyltranspeptidase / glutathione hydrolase / leukotriene-C4 hydrolase: 117205001, 117209228.
* 3-Sulfino-L-alanine => Hypotaurine. 3-Sulfino-L-alanine <=> Hypotaurine + CO2 (R02466, EC 4.1.1.15, 4.1.1.29). Catalysed by glutamate decarboxylase: Gad1; sulfinoalanine decarboxylase / aspartate 1-decarboxylase: 117209929, 117214136, black.
* Cysteamine => Hypotaurine. Cysteamine + Oxygen <=> Hypotaurine (R02467, EC 1.13.11.19). Catalysed by cysteamine dioxygenase: 117216179.
